# Ribosome biogenesis in eukaryotes - Aquipseudomonas alcaligenes
KEGG pathway palc03008
Organism: Aquipseudomonas alcaligenes (Prokaryotes > Bacteria > other Gammaproteobacteria > Aquipseudomonas)
The steps and any description are KEGG's general ones. This genome's genes are matched to them by orthology.
Only part of this genome's gene assignments is listed here.
Class: Genetic Information Processing > Translation

Genes:
rnc (A0T30_08235): ribonuclease III [K03685; EC 3.1.26.3]
A0T30_06630: kinase [K07178; EC 2.7.11.1]
A0T30_04870: oligoribonuclease [K13288; EC 3.1.-.-]
